A KEGG organism pathway
Organism: Plasmodium falciparum 3D7 (Eukaryotes > Protists > Alveolates > Apicomplexans)
Projected from a reference pathway through KEGG orthologs, so not all of it need apply to this organism.

[Interactions and regulation (reference wiring, genes placed by orthology)]
PF3D7_0727200 [iscS] activates PF3D7_1206400 [TST].
PF3D7_1206400 [TST] activates PF3D7_1365400 [MOCS3].
PF3D7_0612600 [CTU1] activates PF3D7_1441000 [CTU2].
PF3D7_0727200 [iscS] activates PF3D7_1365400 [MOCS3].
PF3D7_1138100 [URM1] activates PF3D7_1365400 [MOCS3].

[Genes]
PF3D7_0727200: cysteine desulfurase, putative [K04487; EC 2.8.1.7]
PF3D7_1206400: rhodanese like protein, putative [K01011; EC 2.8.1.1, 2.8.1.2]
PF3D7_1138100: ubiquitin-related modifier 1, putative [K12161]
PF3D7_1365400: ubiquitin-activating enzyme [K11996; EC 2.7.7.80, 2.8.1.11]
PF3D7_0612600: cytoplasmic tRNA 2-thiolation protein 1, putative [K14168; EC 2.7.7.-]
PF3D7_1441000: cytoplasmic tRNA 2-thiolation protein 2, putative [K14169]

The pathway described above: Sulfur relay system - Plasmodium falciparum 3D7
KEGG pathway pfa04122
Class: Genetic Information Processing > Folding, sorting and degradation

Ubiquitin and ubiquitin-like proteins (Ubls) are signalling messengers that control many cellular functions, such as cell proliferation, apoptosis, and DNA repair. It is suggested that Ub-protein modification evolved from prokaryotic sulfurtransfer systems. Molybdenum cofactor (Moco) and thiamin are sulfur-containing cofactors whose biosynthesis includes a key sulfur transfer step that uses unique sulfur carrier proteins, MoaD and ThiS. Ubiquitin, MoaD, and ThiS are all structurally related proteins whose C-termini are activated through adenylation by homologous E1-like enzymes. s2T biosynthesis may share similar chemistry with Moco and thiamin synthesis. In Saccharomyces cerevisiae, Urm1 and Uba4 function as part of a ubl protein conjugation system, though they have sequence homology to bacterial sulfur-transfer enzymes and the ability to function in sulfur transfer.
